Selenocysteinyl-tRNA(Sec) biosynthesis in Biomaibacter acetigenes

Class: Aminoacyl-tRNA biosynthesis. Proteins placed by automatic annotation (unreviewed entries).

Sub-pathway: L-seryl-tRNA(Sec) from L-serine and tRNA(Sec)
Step 1 of 1: serine--tRNA ligase (EC 6.1.1.11). Genes: serS (D2962_01775, A0A3G2R224)
  tRNA(Ser) + L-serine + ATP = L-seryl-tRNA(Ser) + AMP + diphosphate + H(+) [RHEA:12292]
  tRNA(Sec) + L-serine + ATP = L-seryl-tRNA(Sec) + AMP + diphosphate + H(+) [RHEA:42580]

Sub-pathway: selenocysteinyl-tRNA(Sec) from L-seryl-tRNA(Sec) (bacterial route)
Step 1 of 1: L-seryl-tRNA(Sec) selenium transferase (EC 2.9.1.1). Genes: selA (D2962_10290, A0A3G2R6B9)
  L-seryl-tRNA(Sec) + selenophosphate + H(+) = L-selenocysteinyl-tRNA(Sec) + phosphate [RHEA:22728]
